L-methionine biosynthesis via salvage pathway in Gryllotalpicola protaetiae

Class: Amino-acid biosynthesis. Proteins placed by automatic annotation (unreviewed entries).

Other members. Genes: mtnN (D7I44_03385, A0A387BNT2)
